Galactose metabolism - Auxenochlorella protothecoides
KEGG pathway apro00052
Organism: Auxenochlorella protothecoides (Eukaryotes > Plants > Green algae > Trebouxiophyceae)
Genes are placed on KEGG's reference pathway by orthology. The organism may not use every step.
Class: Metabolism > Carbohydrate metabolism

UDP-Galf biosynthesis, UDP-Glc => UDP-Galf (module M01004, complete in this genome)
1. UDP-glucose <=> UDP-alpha-D-galactose (R00291, EC 5.1.3.2). Catalysed by UDP-glucose 4-epimerase: F751_5935.
2. UDP-alpha-D-galactose <=> UDP-alpha-D-galactofuranose (R00505, EC 5.4.99.9). Catalysed by UDP-galactopyranose mutase: F751_0929.

Further reactions
- D-Galactose <=> alpha-D-Galactose (R10619, EC 5.1.3.3). Catalysed by aldose 1-epimerase: F751_6722.
- D-Tagatose 6-phosphate <=> D-Tagatose 1,6-bisphosphate. D-Tagatose 6-phosphate + ATP <=> D-Tagatose 1,6-bisphosphate + ADP (R03236, EC 2.7.1.11). Catalysed by 6-phosphofructokinase 1: F751_0280, F751_2691, F751_3282.
- D-Tagatose 6-phosphate <=> D-Tagatose 1,6-bisphosphate. CTP + D-Tagatose 6-phosphate <=> CDP + D-Tagatose 1,6-bisphosphate (R03237, EC 2.7.1.11). Catalysed by 6-phosphofructokinase 1: F751_0280, F751_2691, F751_3282.
- D-Tagatose 6-phosphate <=> D-Tagatose 1,6-bisphosphate. UTP + D-Tagatose 6-phosphate <=> UDP + D-Tagatose 1,6-bisphosphate (R03238, EC 2.7.1.11). Catalysed by 6-phosphofructokinase 1: F751_0280, F751_2691, F751_3282.
- D-Tagatose 6-phosphate <=> D-Tagatose 1,6-bisphosphate. ITP + D-Tagatose 6-phosphate <=> IDP + D-Tagatose 1,6-bisphosphate (R03239, EC 2.7.1.11). Catalysed by 6-phosphofructokinase 1: F751_0280, F751_2691, F751_3282.
- alpha-D-Galactose 1-phosphate <=> UDP-alpha-D-galactose. UTP + alpha-D-Galactose 1-phosphate <=> Diphosphate + UDP-alpha-D-galactose (R00502, EC 2.7.7.64). Catalysed by UDP-sugar pyrophosphorylase: F751_3978.
- Lactose => alpha-D-Glucose + D-Galactose. Lactose + H2O <=> alpha-D-Glucose + D-Galactose (R01678, EC 3.2.1.23). Catalysed by beta-galactosidase: F751_0441; beta-galactosidase: F751_2864.
- alpha-D-Glucose <=> alpha-D-Glucose 6-phosphate. ATP + alpha-D-Glucose <=> ADP + alpha-D-Glucose 6-phosphate (R01786, EC 2.7.1.1). Catalysed by hexokinase: F751_3201.
- Galactan => D-Galactose. Galactan + H2O <=> D-Galactose + Galactan (R01105, EC 3.2.1.23). Catalysed by beta-galactosidase: F751_0441.
- alpha-D-Galactosyl-(1->3)-1D-myo-inositol <=> D-Galactose + myo-Inositol. alpha-D-Galactosyl-(1->3)-1D-myo-inositol + H2O <=> myo-Inositol + D-Galactose (R01194, EC 3.2.1.22). Catalysed by alpha-galactosidase: F751_6993.
- Sucrose + alpha-D-Galactosyl-(1->3)-1D-myo-inositol => Raffinose. alpha-D-Galactosyl-(1->3)-1D-myo-inositol + Sucrose <=> myo-Inositol + Raffinose (R02411, EC 2.4.1.82). Catalysed by raffinose synthase: F751_1298, F751_2941.
- Raffinose => Sucrose. Raffinose + H2O <=> D-Galactose + Sucrose (R01103, EC 3.2.1.22). Catalysed by alpha-galactosidase: F751_6993.
- Sucrose => D-Glucose + D-Fructose. Sucrose + H2O <=> D-Fructose + D-Glucose (R00801, EC 3.2.1.20, 3.2.1.26). Catalysed by alpha-glucosidase: F751_3969; beta-fructofuranosidase: F751_4012.
- Raffinose => Melibiose. Raffinose + H2O <=> Melibiose + D-Fructose (R02410, EC 3.2.1.26). Catalysed by beta-fructofuranosidase: F751_4012.
- Melibiose => D-Galactose + D-Glucose. Melibiose + H2O <=> D-Galactose + D-Glucose (R01101, EC 3.2.1.22). Catalysed by alpha-galactosidase: F751_6993.
- Stachyose => D-Galactose + Raffinose. Stachyose + H2O <=> Raffinose + D-Galactose (R03634, EC 3.2.1.22). Catalysed by alpha-galactosidase: F751_6993.
- Stachyose => D-Gal alpha 1->6D-Gal alpha 1->6D-Glucose. Stachyose + H2O <=> D-Gal alpha 1->6D-Gal alpha 1->6D-Glucose + D-Fructose (R03635, EC 3.2.1.26). Catalysed by beta-fructofuranosidase: F751_4012.
- D-Gal alpha 1->6D-Gal alpha 1->6D-Glucose => Melibiose + D-Galactose. D-Gal alpha 1->6D-Gal alpha 1->6D-Glucose + H2O <=> D-Galactose + Melibiose (R05549, EC 3.2.1.22). Catalysed by alpha-galactosidase: F751_6993.
- D-Glucose 1-phosphate <=> UDP-glucose. UTP + D-Glucose 1-phosphate <=> Diphosphate + UDP-glucose (R00289, EC 2.7.7.64, 2.7.7.9). Catalysed by UTP--glucose-1-phosphate uridylyltransferase: F751_2708; UDP-sugar pyrophosphorylase: F751_3978.
- D-Glucose 1-phosphate <=> alpha-D-Glucose 6-phosphate (R00959, EC 5.4.2.2). Catalysed by phosphoglucomutase: F751_4670.
- 3-beta-D-Galactosyl-sn-glycerol <=> Glycerol + D-Galactose. 3-beta-D-Galactosyl-sn-glycerol + H2O <=> D-Galactose + Glycerol (R01104, EC 3.2.1.22). Catalysed by alpha-galactosidase: F751_6993.
- Epimelibiose <=> D-Mannose + D-Galactose. Epimelibiose + H2O <=> D-Mannose + D-Galactose (R01329, EC 3.2.1.22). Catalysed by alpha-galactosidase: F751_6993.
- Melibiitol <=> D-Sorbitol + D-Galactose. Melibiitol + H2O <=> D-Sorbitol + D-Galactose (R02926, EC 3.2.1.22). Catalysed by alpha-galactosidase: F751_6993.

Compounds on the reference map, across all species
UDP-glucose; D-Glucose; UDP-alpha-D-galactose; D-Fructose 6-phosphate; Sucrose; D-Fructose; D-Glucose 1-phosphate; Glycerone phosphate; Glycerol; D-Glyceraldehyde 3-phosphate; D-Galactose; myo-Inositol; D-Mannose; Lactose; alpha-D-Glucose; alpha-D-Galactose 1-phosphate; Raffinose; D-Glyceraldehyde; alpha-D-Glucose 6-phosphate; D-Sorbitol; D-Tagatose; D-Galactonate; alpha-D-Galactose; D-Tagatose 6-phosphate; D-Galactose 6-phosphate; N-Acetyl-D-galactosamine; 2-Dehydro-3-deoxy-D-galactonate; alpha-D-Galactosyl-(1->3)-1D-myo-inositol; 2-Dehydro-3-deoxy-6-phospho-D-galactonate; Stachyose; Galactitol; D-Galactosamine; D-Galactono-1,5-lactone; D-Galactono-1,4-lactone; UDP-alpha-D-galactofuranose; D-Tagatose 1,6-bisphosphate; Lactose 6'-phosphate; Melibiitol; Epimelibiose; 3-beta-D-Galactosyl-sn-glycerol; Melibiose; D-Gal alpha 1->6D-Gal alpha 1->6D-Glucose; Galactan; Galactitol 1-phosphate; N-Acetyl-D-galactosamine 6-phosphate; D-Galactosamine 6-phosphate

Modules complete in this genome
- UDP-Galf biosynthesis, UDP-Glc => UDP-Galf (M01004)

Related pathways
- Glycolysis / Gluconeogenesis; Pentose phosphate pathway; Pentose and glucuronate interconversions; Fructose and mannose metabolism; Amino sugar and nucleotide sugar metabolism
